Organism: Enterovibrio norvegicus FF-454. Proteins placed by automatic annotation (unreviewed entries).

Sub-pathway: (S)-ureidoglycolate from allantoate (aminidohydrolase route)
Step 1 of 1: allantoicase (EC 3.5.3.4). Genes: alc (A1OK_21035, A0A1E5CC26)
  allantoate + H2O = (S)-ureidoglycolate + urea [RHEA:11016]

Pathway: (S)-allantoin degradation (nitrogen metabolism) in Enterovibrio norvegicus FF-454.
